MapMan bin: Protein homeostasis > ubiquitin-proteasome system > 26S proteasome > 19S regulatory particle > ATPase components > regulatory component RPT5
Species: Zoysia japonica ssp. nagirizaki
Database: MapMan bin assignment (PLAZA 5.0)
Identifier: 19.2.5.2.1.5
Parent bin: Protein homeostasis > ubiquitin-proteasome system > 26S proteasome > 19S regulatory particle > ATPase components

Genes assigned to this bin (4):
- Zjn_sc00007.1.g01750.1.sm.mkhc
- Zjn_sc00004.1.g02470.1.sm.mkhc
- Zjn_sc00049.1.g01670.1.sm.mkhc
- Zjn_sc00066.1.g01590.1.sm.mkhc
